A KEGG organism pathway
Organism: Methanolobus sediminis (Prokaryotes > Archaea > Methanobacteriota > Methanolobus)
Genes are placed on KEGG's reference pathway by orthology. The organism may not use every step.

[Reactions]
  5-Oxopentanoate <=> Glutarate. 5-Oxopentanoate + NAD+ + H2O <=> Glutarate + NADH + H+ (R02401, EC 1.2.1.20). Catalysed by succinate-semialdehyde dehydrogenase / glutarate-semialdehyde dehydrogenase: RE474_06405, RE474_06410.
  Acetoacetyl-CoA => Acetyl-CoA. 2 Acetyl-CoA <=> CoA + Acetoacetyl-CoA (R00238, EC 2.3.1.9). Catalysed by acetyl-CoA C-acetyltransferase: RE474_06305.
  L-Lysine <=> (3S)-3,6-Diaminohexanoate (R00461, EC 5.4.3.2). Catalysed by lysine 2,3-aminomutase: ablA (RE474_07485).
  4-Trimethylammoniobutanal => 4-Trimethylammoniobutanoate. 4-Trimethylammoniobutanal + NAD+ + H2O <=> 4-Trimethylammoniobutanoate + NADH + H+ (R03283, EC 1.2.1.3). Catalysed by aldehyde dehydrogenase (NAD+): RE474_00465.

Name of this pathway: Lysine degradation - Methanolobus sediminis
KEGG pathway mseb00310
Class: Metabolism > Amino acid metabolism
